1870987.3 (emmamglass/ProbioticsAndWomensHealth): phytyl diphosphate biosynthesis
Organism: Collinsella vaginalis
3 reactions and 1 gene.
The model file names no subsystems; reactions are grouped by the subsystem or pathway that their identifiers have in BiGG, VMH, KEGG or MetaCyc, so a group may be only a fragment of its pathway.
Identifiers like cpat:CLPA_c27280 are KEGG genes, often of other species, which seem to stand in for this genome's matching genes.

- NADPH + H+ + Geranylgeranyl diphosphate <-> Dihydrogeranylgeranyl diphosphate + NADP in the cytosol. RXN-7658 (EC 1.3.1.-), encoded by cpat:CLPA_c27280.
- NADPH + H+ + Dihydrogeranylgeranyl diphosphate <-> NADP + Tetrahydrogeranylgeranyl diphosphate in the cytosol. RXN-7659 (EC 1.3.1.-), encoded by cpat:CLPA_c27280.
- Tetrahydrogeranylgeranyl diphosphate + NADPH + H+ <-> NADP + Phytyl diphosphate in the cytosol. RXN-7660 (EC 1.3.1.-), encoded by cpat:CLPA_c27280.